Organism: Intestinimonas butyriciproducens. Proteins placed by automatic annotation (unreviewed entries).

Member: dTDP-4-dehydrorhamnose 3,5-epimerase (EC 5.1.3.13). Genes: IB211_02078c (A0A0S2W562)
  dTDP-4-dehydro-6-deoxy-alpha-D-glucose = dTDP-4-dehydro-beta-L-rhamnose [RHEA:16969]

Pathway: dTDP-L-rhamnose biosynthesis (carbohydrate biosynthesis) in Intestinimonas butyriciproducens.
